Organism: Dyella tabacisoli. Proteins placed by automatic annotation (unreviewed entries).

Sub-pathway: L-glutamate from L-proline
Step 2 of 2: L-glutamate gamma-semialdehyde dehydrogenase (EC 1.2.1.88); proline dehydrogenase (EC 1.5.5.2). Genes: DVJ77_08015 (A0A369UQK9)
  L-glutamate 5-semialdehyde + NAD(+) + H2O = L-glutamate + NADH + 2 H(+) [RHEA:30235]
  L-proline + a quinone = (S)-1-pyrroline-5-carboxylate + a quinol + H(+) [RHEA:23784]

Pathway: L-proline degradation into L-glutamate (amino-acid degradation) in Dyella tabacisoli.
